A KEGG organism pathway
Organism: Thermoflavifilum sp. (Prokaryotes > Bacteria > Bacteroidota > Thermoflavifilum)
Genes are placed on KEGG's reference pathway by orthology. The organism may not use every step.

Genes
- IMW88_07810: 3'-5' exonuclease [K02342; EC 2.7.7.7]
- dnaE (IMW88_08615): DNA polymerase III subunit alpha [K02337; EC 2.7.7.7]
- dnaX (IMW88_05445): DNA polymerase III subunit gamma/tau [K02343; EC 2.7.7.7]
- IMW88_04995: hypothetical protein [K02341; EC 2.7.7.7]
- holA (IMW88_08285): DNA polymerase III subunit delta [K02340; EC 2.7.7.7]
- dnaN (IMW88_04120): DNA polymerase III subunit beta [K02338; EC 2.7.7.7]
- dnaB (IMW88_06425): replicative DNA helicase [K02314; EC 5.6.2.3]
- IMW88_07795: DNA primase [K02316; EC 2.7.7.101]
- ssb (IMW88_04550): single-stranded DNA-binding protein [K03111]
- rnhA (IMW88_10765): ribonuclease HI [K03469; EC 3.1.26.4]
- IMW88_04665: ribonuclease HII [K03470; EC 3.1.26.4]
- polA (IMW88_05525): DNA polymerase I [K02335; EC 2.7.7.7]
- ligA (IMW88_05140): NAD-dependent DNA ligase LigA [K01972; EC 6.5.1.2]

The pathway described above: DNA replication - Thermoflavifilum sp.
KEGG pathway theo03030
Class: Genetic Information Processing > Replication and repair

A complex network of interacting proteins and enzymes is required for DNA replication. Generally, DNA replication follows a multistep enzymatic pathway. At the DNA replication fork, a DNA helicase (DnaB or MCM complex) precedes the DNA synthetic machinery and unwinds the duplex parental DNA in cooperation with the SSB or RPA. On the leading strand, replication occurs continuously in a 5 to 3 direction, whereas on the lagging strand, DNA replication occurs discontinuously by synthesis and joining of short Okazaki fragments. In prokaryotes, the leading strand replication apparatus consists of a DNA polymerase (pol III core), a sliding clamp (beta), and a clamp loader (gamma delta complex). The DNA primase (DnaG) is needed to form RNA primers. Normally, during replication of the lagging-strand DNA template, an RNA primer is removed either by an RNase H or by the 5 to 3 exonuclease activity of DNA pol I, and the DNA ligase joins the Okazaki fragments. In eukaryotes, three DNA polymerases (alpha, delta, and epsilon) have been identified. DNA primase forms a permanent complex with DNA polymerase alpha. PCNA and RFC function as a clamp and a clamp loader. FEN 1 and RNase H1 remove the RNA from the Okazaki fragments and DNA ligase I joins the DNA.
